Tricarboxylic acid cycle in Chryseobacterium geocarposphaerae

Class: Carbohydrate metabolism. Proteins placed by automatic annotation (unreviewed entries).

Sub-pathway: (S)-malate from fumarate
Step 1 of 1: fumarate hydratase (EC 4.2.1.2). Genes: fumC (CLV73_3088, A0A2M9C2W1)
  (S)-malate = fumarate + H2O [RHEA:12460]

Sub-pathway: oxaloacetate from (S)-malate (quinone route)
Step 1 of 1: malate dehydrogenase (quinone) (EC 1.1.5.4). Genes: mqo (CLV73_3628, A0A2M9BYG9)
  (S)-malate + a quinone = a quinol + oxaloacetate [RHEA:46012]

Sub-pathway: isocitrate from oxaloacetate
Step 1 of 2: citrate synthase (unknown stereospecificity) (EC 2.3.3.16); citrate (Si)-synthase (EC 2.3.3.1). Genes: CLV73_2497 (A0A2M9C144)
  oxaloacetate + acetyl-CoA + H2O = citrate + CoA + H(+) [RHEA:16845]
Step 2 of 2: aconitate hydratase (EC 4.2.1.3). Genes: CLV73_3164 (A0A2M9C2X2)
  citrate = D-threo-isocitrate [RHEA:10336]

Sub-pathway: succinate from succinyl-CoA (ligase route)
Step 1 of 1: succinate--CoA ligase (ADP-forming) (EC 6.2.1.5); succinate--CoA ligase (GDP-forming) (EC 6.2.1.4). Genes: sucD (CLV73_1800, A0A2M9CAE6), sucC (CLV73_2052, A0A2M9CB02)
  succinate + ATP + CoA = succinyl-CoA + ADP + phosphate [RHEA:17661]
  GTP + succinate + CoA = succinyl-CoA + GDP + phosphate [RHEA:22120]
